SEMA3E
Organism: Homo sapiens
Evidence: text mining, prediction, high-throughput screens or automatic expansion of pathway diagrams; not curated as such by hand
Identifier: O15041
Protein name: Semaphorin-3E

Text-mined or predicted regulation:
Transcription factors without a cited paper, each regulates transcription of SEMA3E: BACH1, CEBPA, CTCF, EGR1, FOXA1, HNF4A, PRDM14, RUNX1, STAT1, TFAP2C, TP53 [PAZAR, DoRothEA confidence D]; BATF, BCL11A, IRF4, MEF2A, NFKB1, PAX5, RXRA, SPI1, TCF12 [ENCODE-distal]; GATA3 [HOCOMOCO, PAZAR, DoRothEA confidence C]; PCGF2 [ReMap, DoRothEA confidence D]

Intercellular roles and location: extracellular, intracellular, ligand, receptor, secreted